One subsystem of EMBL GEMs Ignavibacterium album JCM 16511, a genome-scale metabolic model of Ignavibacterium album JCM 16511: 51 reactions and 22 genes.
The model file names no subsystems; reactions are grouped by the subsystem or pathway that their identifiers have in BiGG, VMH, KEGG or MetaCyc, so a group may be only a fragment of its pathway.

1. Acyl-CoA dehydrogenase (butanoyl-CoA), EC 1.3.99.3
   Butanoyl-CoA + FAD <-> Crotonoyl-CoA + FADH2  (cytosol)
   Genes: WP_014561129.1

2. 3-hydroxyacyl-CoA dehydratase (3-hydroxybutanoyl-CoA), EC 4.2.1.55
   (S)-3-Hydroxybutanoyl-CoA <-> Crotonoyl-CoA + H2O  (cytosol)
   Genes: WP_014560335.1 or WP_014561090.1

3. Acyl-CoA dehydrogenase (hexanoyl-CoA), EC 1.3.99.3
   FAD + Hexanoyl-CoA (n-C6:0CoA) <-> FADH2 + Trans-Hex-2-enoyl-CoA  (cytosol)
   Genes: WP_014561129.1

4. 3-hydroxyacyl-CoA dehydratase (3-hydroxyhexanoyl-CoA), EC 4.2.1.74
   (S)-3-Hydroxyhexanoyl-CoA <-> H2O + Trans-Hex-2-enoyl-CoA  (cytosol)
   Genes: WP_014560335.1 or WP_014561090.1

5. Acyl-CoA dehydrogenase (octanoyl-CoA), EC 1.3.99.3
   FAD + Octanoyl-CoA (n-C8:0CoA) <-> FADH2 + Trans-Oct-2-enoyl-CoA  (cytosol)
   Genes: WP_014561129.1

6. 3-hydroxyacyl-CoA dehydratase (3-hydroxyoctanoyl-CoA), EC 4.2.1.74
   (S)-3-Hydroxyoctanoyl-CoA <-> H2O + Trans-Oct-2-enoyl-CoA  (cytosol)
   Genes: WP_014560335.1 or WP_014561090.1

7. Acyl-CoA dehydrogenase (dodecanoyl-CoA), EC 1.3.99.3
   Dodecanoyl-CoA (n-C12:0CoA) + FAD -> Trans-Dodec-2-enoyl-CoA + FADH2  (cytosol)
   Genes: WP_014561129.1

8. 3-hydroxyacyl-CoA dehydratase (3-hydroxydodecanoyl-CoA), EC 4.2.1.74
   (S)-3-Hydroxydodecanoyl-CoA <-> Trans-Dodec-2-enoyl-CoA + H2O  (cytosol)
   Genes: WP_014560335.1 or WP_014561090.1

9. Acyl-CoA dehydrogenase (tetradecanoyl-CoA), EC 1.3.99.3
   FAD + Tetradecanoyl-CoA (n-C14:0CoA) <-> FADH2 + Trans-Tetradec-2-enoyl-CoA  (cytosol)
   Genes: WP_014561129.1

10. 3-cis-2-trans-enoyl-CoA isomerase, EC 5.3.3.8
   Tetradecenoyl-CoA (n-C14:1CoA) <-> Trans-Tetradec-2-enoyl-CoA  (cytosol)
   Genes: WP_014561090.1 or WP_014561401.1

11. 3-hydroxyacyl-CoA dehydratase (3-hydroxytetradecanoyl-CoA), EC 4.2.1.74
   (S)-3-Hydroxytetradecanoyl-CoA <-> H2O + Trans-Tetradec-2-enoyl-CoA  (cytosol)
   Genes: WP_014560335.1 or WP_014561090.1

12. Acyl-CoA dehydrogenase (octadecanoyl-CoA)
   FAD + Stearoyl-CoA (n-C18:0CoA) <-> FADH2 + Trans-Octadec-2-enoyl-CoA  (cytosol)
   Genes: WP_014561129.1

13. 3-cis-2-trans-enoyl-CoA isomerase, EC 5.3.3.8
   Octadecenoyl-CoA (n-C18:1CoA) <-> Trans-Octadec-2-enoyl-CoA  (cytosol)
   Genes: WP_014561090.1 or WP_014561401.1

14. 3-hydroxyacyl-CoA dehydratase (3-hydroxyoctadecanoyl-CoA), EC 4.2.1.134
   (S)-3-Hydroxyoctadecanoyl-CoA <-> H2O + Trans-Octadec-2-enoyl-CoA  (cytosol)
   Genes: WP_014561090.1

15. 3-cis-2-trans-enoyl-CoA isomerase, EC 5.3.3.8
   Hexadecenoyl-CoA (n-C16:1CoA) <-> Trans-Hexadec-2-enoyl-CoA  (cytosol)
   Genes: WP_014561090.1 or WP_014561401.1

16. Acyl-CoA dehydrogenase (hexadecanoyl-CoA), EC 1.3.99.3
   FAD + Palmitoyl-CoA (n-C16:0CoA) <-> FADH2 + Trans-Hexadec-2-enoyl-CoA  (cytosol)
   Genes: WP_014561129.1

17. 3-hydroxyacyl-CoA dehydratase (3-hydroxyhexadecanoyl-CoA), EC 4.2.1.74
   (S)-3-Hydroxyhexadecanoyl-CoA <-> H2O + Trans-Hexadec-2-enoyl-CoA  (cytosol)
   Genes: WP_014560335.1 or WP_014561090.1

18. Acetyl-CoA C-acetyltransferase, EC 2.3.1.9
   2 Acetyl-CoA <-> Acetoacetyl-CoA + CoA  (cytosol)
   Genes: WP_014560433.1

19. 3-hydroxyacyl-CoA dehydrogenase (acetoacetyl-CoA), EC 1.1.1.35
   Acetoacetyl-CoA + H+ + NADH <-> (S)-3-Hydroxybutanoyl-CoA + NAD+  (cytosol)
   Genes: WP_014560141.1 or WP_014560434.1

20. 3-hydroxyacyl-CoA dehydrogenase (acetoacetyl-CoA), EC 1.1.1.35
   (S)-3-Hydroxybutanoyl-CoA + NAD+ -> Acetoacetyl-CoA + H+ + NADH  (cytosol)
   Genes: WP_014561401.1

21. 3-ketoacyl-CoA thiolase, EC 2.3.1.9
   Acetoacetyl-CoA + CoA -> 2 Acetyl-CoA  (cytosol)
   Genes: WP_014560433.1

22. Acetyl-CoA C-acyltransferase (butanoyl-CoA) (r), EC 2.3.1.9
   Acetyl-CoA + Butanoyl-CoA <-> 3-Oxohexanoyl-CoA + CoA  (cytosol)
   Genes: WP_014560433.1

23. 3-hydroxyacyl-CoA dehydrogenase (3-oxohexanoyl-CoA), EC 1.1.1.35
   3-Oxohexanoyl-CoA + H+ + NADH <-> (S)-3-Hydroxyhexanoyl-CoA + NAD+  (cytosol)
   Genes: WP_014560141.1 or WP_014560434.1

24. 3-hydroxyacyl-CoA dehydrogenase (3-oxohexanoyl-CoA), EC 1.1.1.35
   (S)-3-Hydroxyhexanoyl-CoA + NAD+ -> 3-Oxohexanoyl-CoA + H+ + NADH  (cytosol)
   Genes: WP_014561401.1

25. Acetyl-CoA C-acyltransferase (hexanoyl-CoA) (r), EC 2.3.1.9
   Acetyl-CoA + Hexanoyl-CoA (n-C6:0CoA) <-> 3-Oxooctanoyl-CoA + CoA  (cytosol)
   Genes: WP_014560433.1

26. 3-hydroxyacyl-CoA dehydrogenase (3-oxooctanoyl-CoA), EC 1.1.1.35
   3-Oxooctanoyl-CoA + H+ + NADH <-> (S)-3-Hydroxyoctanoyl-CoA + NAD+  (cytosol)
   Genes: WP_014560141.1 or WP_014560434.1

27. 3-hydroxyacyl-CoA dehydrogenase (3-oxooctanoyl-CoA), EC 1.1.1.35
   (S)-3-Hydroxyoctanoyl-CoA + NAD+ -> 3-Oxooctanoyl-CoA + H+ + NADH  (cytosol)
   Genes: WP_014561401.1

28. Acetyl-CoA C-acyltransferase (octanoyl-CoA) (r), EC 2.3.1.9
   Acetyl-CoA + Octanoyl-CoA (n-C8:0CoA) <-> 3-Oxodecanoyl-CoA + CoA  (cytosol)
   Genes: WP_014560433.1

29. 3-hydroxyacyl-CoA dehydrogenase (3-oxodecanoyl-CoA), EC 1.1.1.35
   3-Oxodecanoyl-CoA + H+ + NADH <-> (S)-3-Hydroxydecanoyl-CoA + NAD+  (cytosol)
   Genes: WP_014560141.1 or WP_014560434.1

30. 3-hydroxyacyl-CoA dehydratase (3-hydroxydecanoyl-CoA), EC 4.2.1.74
   (S)-3-Hydroxydecanoyl-CoA <-> Trans-Dec-2-enoyl-CoA + H2O  (cytosol)
   Genes: WP_014560335.1 or WP_014561090.1

31. Acyl-CoA dehydrogenase (decanoyl-CoA), EC 1.3.99.3
   Decanoyl-CoA (n-C10:0CoA) + FAD <-> Trans-Dec-2-enoyl-CoA + FADH2  (cytosol)
   Genes: WP_014561129.1

32. 3-hydroxyacyl-CoA dehydrogenase (3-oxodecanoyl-CoA), EC 1.1.1.35
   (S)-3-Hydroxydecanoyl-CoA + NAD+ -> 3-Oxodecanoyl-CoA + H+ + NADH  (cytosol)
   Genes: WP_014561401.1

33. Acetyl-CoA C-acyltransferase (dodecanoyl-CoA) (r), EC 2.3.1.9
   Acetyl-CoA + Dodecanoyl-CoA (n-C12:0CoA) <-> 3-Oxotetradecanoyl-CoA + CoA  (cytosol)
   Genes: WP_014560433.1

34. 3-hydroxyacyl-CoA dehydrogenase (3-oxotetradecanoyl-CoA), EC 1.1.1.35
   3-Oxotetradecanoyl-CoA + H+ + NADH <-> (S)-3-Hydroxytetradecanoyl-CoA + NAD+  (cytosol)
   Genes: WP_014560141.1 or WP_014560434.1

35. 3-hydroxyacyl-CoA dehydrogenase (3-oxotetradecanoyl-CoA), EC 1.1.1.35
   (S)-3-Hydroxytetradecanoyl-CoA + NAD+ -> 3-Oxotetradecanoyl-CoA + H+ + NADH  (cytosol)
   Genes: WP_014561401.1

36. Acetyl-CoA C-acyltransferase (tetradecanoyl-CoA) (r), EC 2.3.1.9
   Acetyl-CoA + Tetradecanoyl-CoA (n-C14:0CoA) <-> 3-Oxohexadecanoyl-CoA + CoA  (cytosol)
   Genes: WP_014560433.1

37. 3-hydroxyacyl-CoA dehydrogenase (3-oxohexadecanoyl-CoA), EC 1.1.1.35
   3-Oxohexadecanoyl-CoA + H+ + NADH <-> (S)-3-Hydroxyhexadecanoyl-CoA + NAD+  (cytosol)
   Genes: WP_014560141.1 or WP_014560434.1

38. 3-hydroxyacyl-CoA dehydrogenase (3-oxohexadecanoyl-CoA), EC 1.1.1.35
   (S)-3-Hydroxyhexadecanoyl-CoA + NAD+ -> 3-Oxohexadecanoyl-CoA + H+ + NADH  (cytosol)
   Genes: WP_014561401.1

39. Acetyl-CoA acyltransferase (hexadecanoyl-CoA), (r)
   3-Oxooctadecanoyl-CoA + CoA <-> Acetyl-CoA + Palmitoyl-CoA (n-C16:0CoA)  (cytosol)
   Genes: WP_014560433.1

40. Acetyl-CoA carboxylase, EC 6.4.1.2
   Acetyl-CoA + ATP + Bicarbonate -> ADP + H+ + Malonyl-CoA + Phosphate  (cytosol)
   Genes: (WP_014560293.1 and WP_014560610.1) or (WP_014559615.1 and WP_014559675.1 and WP_014559676.1 and WP_014560768.1)

41. Malonyl-CoA-ACP transacylase, EC 2.3.1.86
   Acyl carrier protein + Malonyl-CoA <-> CoA + Malonyl-[acyl-carrier protein]  (cytosol)
   Genes: WP_014560846.1 or (WP_014560843.1 and WP_014560846.1)

42. Beta-ketoacyl-ACP synthase, EC 2.3.1.86
   Acetyl-ACP + H+ + Malonyl-[acyl-carrier protein] -> Acyl carrier protein + Acetoacetyl-ACP + CO2  (cytosol)
   Genes: WP_014559309.1 or WP_014559820.1 or WP_014560842.1 or WP_014560847.1 or (WP_014560842.1 and WP_014560847.1)

43. Acetyl-CoA ACP transacylase, EC 2.3.1.86
   Acyl carrier protein + Acetyl-CoA <-> Acetyl-ACP + CoA  (cytosol)
   Genes: WP_014559309.1 or WP_014560842.1 or WP_014560847.1

44. Beta-ketoacyl-ACP synthase (2), EC 2.3.1.180
   Acetyl-CoA + H+ + Malonyl-[acyl-carrier protein] -> Acetoacetyl-ACP + CO2 + CoA  (cytosol)
   Genes: WP_014559309.1 or WP_014560842.1 or WP_014560847.1 or (WP_014560842.1 and WP_014560847.1)

45. 3-hydroxy-myristoyl-ACP synthesis
   Dodecanoyl-ACP (n-C12:0ACP) + 2 H+ + Malonyl-[acyl-carrier protein] + NADPH -> (R)-3-Hydroxytetradecanoyl-[acyl-carrier protein] + Acyl carrier protein + CO2 + NADP+  (cytosol)
   Genes: (WP_014559820.1 and WP_014561094.1) or (WP_014560381.1 and WP_014560842.1 and WP_014560847.1) or (WP_014560842.1 and WP_014560844.1 and WP_014560847.1)

46. Malonyl-ACP decarboxylase, EC 4.1.1.87
   H+ + Malonyl-[acyl-carrier protein] -> Acetyl-ACP + CO2  (cytosol)
   Genes: WP_014559309.1 or WP_014560842.1 or WP_014560847.1

47. Acetyl-CoA C-acyltransferase (decanoyl-CoA) (r), EC 2.3.1.9
   3-Oxododecanoyl-CoA + CoA -> Acetyl-CoA + Decanoyl-CoA (n-C10:0CoA)  (cytosol)
   Genes: WP_014560433.1

48. 3-hydroxyacyl-CoA dehydrogenase (3-oxododecanoyl-CoA), EC 1.1.1.35
   3-Oxododecanoyl-CoA + H+ + NADH <-> (S)-3-Hydroxydodecanoyl-CoA + NAD+  (cytosol)
   Genes: WP_014560141.1 or WP_014560434.1

49. 3-hydroxyacyl-CoA dehydrogenase (3-oxododecanoyl-CoA), EC 1.1.1.35
   (S)-3-Hydroxydodecanoyl-CoA + NAD+ -> 3-Oxododecanoyl-CoA + H+ + NADH  (cytosol)
   Genes: WP_014561401.1

50. 3-hydroxyacyl-CoA dehydrogenase (3-oxooctadecanoyl-CoA), peroxisomal, EC 1.1.1.35
   3-Oxooctadecanoyl-CoA + H+ + NADH <-> (S)-3-Hydroxyoctadecanoyl-CoA + NAD+  (cytosol)
   Genes: WP_014560141.1 or WP_014560434.1

51. 3-hydroxyacyl-CoA dehydrogenase (3-oxooctadecanoyl-CoA), EC 1.1.1.35
   (S)-3-Hydroxyoctadecanoyl-CoA + NAD+ -> 3-Oxooctadecanoyl-CoA + H+ + NADH  (cytosol)
   Genes: WP_014561401.1

Subsystem: Membrane Lipid Metabolism